One subsystem of AGORA2 Prevotella disiens FB035 09AN, a genome-scale metabolic model of Prevotella disiens FB035 09AN, version 2.01: 14 reactions and 14 genes.
Reactions are grouped by the subsystem they have in other AGORA2 strains.

- D-ribulose 5-phosphate(2-) → 3,4-dihydroxy-2-butanone 4-phosphate + Formate + proton in the cytoplasm. 3,4-Dihydroxy-2-butanone-4-phosphate synthase (EC 4.1.99.12), encoded by 866771.4.456_6.peg.
- 4-(1-D-Ribitylamino)-5-aminouracil + 3,4-dihydroxy-2-butanone 4-phosphate → 6,7-Dimethyl-8-(1-D-ribityl)lumazine + 2 Water + hydrogenphosphate in the cytoplasm. riboflavin synthase (EC 2.5.1.9), encoded by 866771.4.979_8.peg.
- 2 6,7-Dimethyl-8-(1-D-ribityl)lumazine → 4-(1-D-Ribitylamino)-5-aminouracil + Riboflavin in the cytoplasm. riboflavin synthase (EC 2.5.1.9), encoded by 866771.4.1972_10.peg.
- ATP + Riboflavin → ADP + FMN + proton in the cytoplasm. Riboflavin Kinase (EC 2.7.1.26), encoded by 866771.4.2774_17_19.peg.
- ATP + FMN + proton → Flavin adenine dinucleotide oxidized + Diphosphate in the cytoplasm. FMN Adenylyltransferase (EC 2.7.7.2), encoded by 866771.4.2774_17_19.peg.
- 4 Fe2+ + 4 proton + O2 → 4 Fe3+ + 2 Water in the cytoplasm. Ferroxidase (EC 1.16.3.1), encoded by g.3459.peg.2423.
- GTP + 3 Water → 2,5-Diamino-6-hydroxy-4-(5-phosphoribosylamino)-pyrimidine + Formate + 2 proton + Diphosphate in the cytoplasm. GTP cyclohydrolase II (EC 3.5.4.25), encoded by 866771.4.456_6.peg.
- 2,5-Diamino-6-hydroxy-4-(5-phosphoribosylamino)-pyrimidine + Water + proton → 5-Amino-6-(5-phosphoribosylamino)uracil + Ammonium in the cytoplasm. diaminohydroxyphosphoribosylaminopyrimidine deaminase (EC 3.5.4.26), encoded by (g.3459.peg.1882 and g.3459.peg.1882) or g.3459.peg.610.
- 5-Amino-6-(5-phosphoribosylamino)uracil + proton + Nicotinamide adenine dinucleotide phosphate - reduced → 5-Amino-6-(5-phosphoribitylamino)uracil + Nicotinamide adenine dinucleotide phosphate in the cytoplasm. 5-amino-6-(5-phosphoribosylamino)uracil reductase (EC 1.1.1.193), encoded by 866771.4.2695_2_5.peg.
- 5-Amino-6-(5-phosphoribitylamino)uracil + Water → 4-(1-D-Ribitylamino)-5-aminouracil + hydrogenphosphate in the cytoplasm. pyrimidine phosphatase (EC 3.1.3.-), no gene assigned.
- GTP + 3 Water → 2,5-Diamino-6-(ribosylamino)-4-(3H)-pyrimidinone 5-phosphate + Formate + 2 proton + Diphosphate in the cytoplasm. GTP cyclohydrolase II (25drapp) (EC 3.5.4.25), encoded by 866771.4.peg.456.
- 2,5-Diamino-6-(ribosylamino)-4-(3H)-pyrimidinone 5-phosphate + Water + proton → 5-Amino-6-(5-phosphoribosylamino)uracil + Ammonium in the cytoplasm. diaminohydroxyphosphoribosylaminopryrimidine deaminase (25drapp) (EC 3.5.4.26), encoded by 866771.4.2695_2_5.peg.
- ATP + GTP → AMP + Guanosine 3-diphosphate 5-triphosphate + proton in the cytoplasm. GTP diphosphokinase (EC 2.7.6.5), encoded by g.3459.peg.1604 or g.3459.peg.737.
- Water + NMN → hydrogenphosphate + N-Ribosylnicotinamide in the cytoplasm. 5-Nucleotidase (dTMP) (EC 3.1.3.35, 3.1.3.5, 3.1.3.89), encoded by g.3459.peg.2689 or g.3459.peg.181 or g.3459.peg.867.

Genes: 866771.4.2695_2_5.peg, 866771.4.456_6.peg, g.3459.peg.1882, g.3459.peg.610, g.3459.peg.2423, 866771.4.2774_17_19.peg, 866771.4.peg.456, g.3459.peg.1604, g.3459.peg.737, g.3459.peg.2689, g.3459.peg.181, g.3459.peg.867, 866771.4.979_8.peg, 866771.4.1972_10.peg

Subsystem: Vitamin B2 metabolism